Vitamin B2 metabolism in Nigerium massiliense SIT5
Subsystem of AGORA2 Nigerium massiliense SIT5, a genome-scale metabolic model of Nigerium massiliense SIT5, version 2.01. It holds 5 reactions and 4 genes.
Reactions are grouped by the subsystem they have in other AGORA2 strains.

1. GTP diphosphokinase, EC 2.7.6.5
   ATP + GTP → AMP + Guanosine 3-diphosphate 5-triphosphate + H+  (cytoplasm)
   Genes: BN1187_RS07350
   MetaNetX MNXR69192

2. 5-Nucleotidase (dTMP), EC 3.1.3.35, 3.1.3.5, 3.1.3.89
   H2O + NMN → phosphate + N-Ribosylnicotinamide  (cytoplasm)
   Genes: BN1187_RS12390
   MetaNetX MNXR15016

3. Riboflavin Kinase, EC 2.7.1.26
   ATP + Riboflavin → ADP + FMN + H+  (cytoplasm)
   Genes: BN1187_RS00380 and BN1187_RS00380
   KEGG R00549; MetaNetX MNXR103429

4. FMN Adenylyltransferase, EC 2.7.7.2
   ATP + FMN + H+ → FAD + Diphosphate  (cytoplasm)
   Genes: BN1187_RS00380 and BN1187_RS00380
   Rhea 17240; KEGG R00161; MetaNetX MNXR95501

5. FMN reductase, EC 1.5.1.29
   FMN + H+ + NADH → Reduced FMN + NAD+  (cytoplasm)
   Genes: BN1187_RS05235
   MetaNetX MNXR69003